L-homocysteine biosynthesis in Fasciolopsis buskii

Class: Amino-acid biosynthesis. Proteins placed by automatic annotation (unreviewed entries).

Sub-pathway: L-homocysteine from S-adenosyl-L-homocysteine
Step 1 of 1: adenosylhomocysteinase (EC 3.13.2.1). Genes: FBUS_08588 (A0A8E0RPT5)
  S-adenosyl-L-homocysteine + H2O = L-homocysteine + adenosine [RHEA:21708]
